One subsystem of AGORA2 Corynebacterium casei LMG S 19264, a genome-scale metabolic model of Corynebacterium casei LMG S 19264, version 2.01: 5 reactions and 9 genes.

reaction | equation | compartment | EC | gene rule | PMID
5aizc decarboxylase | 5-amino-1-(5-phospho-D-ribosyl)imidazole-4-carboxylate + H+ -> 5-amino-1-(5-phospho-D-ribosyl)imidazole + CO2 | cytosol | 4.1.1.21 | (CCASEI_RS03650 and CCASEI_RS03655) or CCASEI_RS03650 or CCASEI_RS03655 | -
Adenosine Deaminase | Adenosine + H2O + H+ -> Inosine + Ammonium | cytosol | 3.5.4.4 | CCASEI_RS03405 | -
adenosine hydrolase | Adenosine + H2O -> Adenine + D-ribose | cytosol | 3.2.2.8 | CCASEI_RS01410 or CCASEI_RS00860 or CCASEI_RS06185 | -
5-Nucleotidase (IMP) | H2O + IMP -> Inosine + phosphate | cytosol | 3.1.3.5, 3.1.3.99 | CCASEI_RS12270 or CCASEI_RS06770 | -
Xanthine phosphoribosyltransferase, reversible | Diphosphate + Xanthosine 5-phosphate <-> 5-Phospho-alpha-D-ribose 1-diphosphate + Xanthine | cytosol | 2.4.2.22, 2.4.2.8 | CCASEI_RS12595 | -

Genes: CCASEI_RS03650, CCASEI_RS03655, CCASEI_RS03405, CCASEI_RS01410, CCASEI_RS00860, CCASEI_RS06185, CCASEI_RS12270, CCASEI_RS06770, CCASEI_RS12595

Subsystem: Purine catabolism